MapMan bin: Vesicle trafficking > post-Golgi trafficking > coat protein recruiting > ARF-GTPase activation > class II ARF-GAP protein
Species: Prasinoderma coloniale
Database: MapMan bin assignment (PLAZA 5.0)
Identifier: 22.3.2.3.2
Parent bin: Vesicle trafficking > post-Golgi trafficking > coat protein recruiting > ARF-GTPase activation

Genes assigned to this bin (3):
- PRCOL_00000619
- PRCOL_00002725
- PRCOL_00003645
